Cysteine and methionine metabolism - Agrobacterium tumefaciens H13-3
KEGG pathway agr00270
Organism: Agrobacterium tumefaciens H13-3 (Prokaryotes > Bacteria > Alphaproteobacteria > Agrobacterium)
The steps and any description are KEGG's general ones. This genome's genes are matched to them by orthology.
Class: Metabolism > Amino acid metabolism

Cysteine biosynthesis, serine => cysteine (module M00021, complete in this genome):
Step 1: L-Serine <=> O-Acetyl-L-serine. L-Serine + Acetyl-CoA <=> O-Acetyl-L-serine + CoA (R00586, EC 2.3.1.30). Catalysed by serine O-acetyltransferase: cysE (AGROH133_06359).
Step 2: O-Acetyl-L-serine + Hydrogen sulfide => L-Cysteine. O-Acetyl-L-serine + Hydrogen sulfide <=> L-Cysteine + Acetate (R00897, EC 2.5.1.47). Catalysed by cysteine synthase: cysK (AGROH133_03462), cysK (AGROH133_05487).

Methionine biosynthesis, aspartate => homoserine => methionine (module M00017, partly present):
Step 1: L-Aspartate => 4-Phospho-L-aspartate. ATP + L-Aspartate <=> ADP + 4-Phospho-L-aspartate (R00480, EC 2.7.2.4). Catalysed by aspartate kinase: AGROH133_13058.
Step 2: 4-Phospho-L-aspartate => L-Aspartate 4-semialdehyde. L-Aspartate 4-semialdehyde + Orthophosphate + NADP+ <=> 4-Phospho-L-aspartate + NADPH + H+ (R02291, EC 1.2.1.11). Catalysed by aspartate-semialdehyde dehydrogenase: asd (AGROH133_08464).
Step 3: L-Aspartate 4-semialdehyde <=> L-Homoserine. L-Homoserine + NAD+ <=> L-Aspartate 4-semialdehyde + NADH + H+ (R01773, EC 1.1.1.3). Catalysed by homoserine dehydrogenase: hom (AGROH133_06395). Alternatively: L-Homoserine + NADP+ <=> L-Aspartate 4-semialdehyde + NADPH + H+ (R01775, EC 1.1.1.3). Catalysed by homoserine dehydrogenase: hom.
Step 4: L-Homoserine <=> O-Succinyl-L-homoserine. Succinyl-CoA + L-Homoserine <=> CoA + O-Succinyl-L-homoserine (R01777, EC 2.3.1.46). Catalysed by homoserine O-succinyltransferase/O-acetyltransferase: metA (AGROH133_09083).
Step 5: O-Succinyl-L-homoserine => L-Cystathionine. Reaction R03260. No gene is listed for this step.
Step 6: From the product of step 3: L-Homoserine => O-Phospho-L-homoserine. Reaction R01771. No gene is listed for this step.
Step 7: O-Phospho-L-homoserine => L-Cystathionine. Reaction R13363. No gene is listed for this step.
Step 8: L-Cystathionine => L-Homocysteine. L-Cystathionine + H2O <=> L-Homocysteine + Ammonia + Pyruvate (R01286, EC 4.4.1.13). Catalysed by cysteine-S-conjugate beta-lyase: metC (AGROH133_06365).
Step 9: L-Homocysteine => L-Methionine. 5-Methyltetrahydrofolate + L-Homocysteine <=> Tetrahydrofolate + L-Methionine (R00946, EC 2.1.1.13). Catalysed by 5-methyltetrahydrofolate--homocysteine methyltransferase: metH (AGROH133_07572). Alternatively: 5-Methyltetrahydropteroyltri-L-glutamate + L-Homocysteine <=> Tetrahydropteroyltri-L-glutamate + L-Methionine (R04405, EC 2.1.1.14). Catalysed by 5-methyltetrahydropteroyltriglutamate--homocysteine methyltransferase: AGROH133_15062.

Methionine degradation (module M00035, partly present):
Step 1: L-Methionine => S-Adenosyl-L-methionine. Orthophosphate + Diphosphate + S-Adenosyl-L-methionine <=> ATP + L-Methionine + H2O (R00177, EC 2.5.1.6). Catalysed by S-adenosylmethionine synthetase: metK (AGROH133_03559).
Step 2: S-Adenosyl-L-methionine => S-Adenosyl-L-homocysteine. Reaction R04858. No gene is listed for this step.
Step 3: S-Adenosyl-L-homocysteine => L-Homocysteine. S-Adenosyl-L-homocysteine + H2O <=> Adenosine + L-Homocysteine (R00192, EC 3.13.2.1). Catalysed by adenosylhomocysteinase: ahcY (AGROH133_02835).
Step 4: L-Serine + L-Homocysteine => L-Cystathionine. Reaction R01290. No gene is listed for this step.

Further reactions:
5'-Methylthioadenosine => 5-Methylthio-D-ribose. 5'-Methylthioadenosine + H2O <=> Adenine + 5-Methylthio-D-ribose (R01401, EC 3.2.2.9). Catalysed by adenosylhomocysteine nucleosidase: pfs (AGROH133_03399).
5'-Methylthioadenosine => S-Methyl-5-thio-D-ribose 1-phosphate. 5'-Methylthioadenosine + Orthophosphate <=> Adenine + S-Methyl-5-thio-D-ribose 1-phosphate (R01402, EC 2.4.2.28). Catalysed by purine-nucleoside/S-methyl-5'-thioadenosine phosphorylase / adenosine deaminase: AGROH133_07720.
S-Adenosyl-L-homocysteine => S-Ribosyl-L-homocysteine. S-Adenosyl-L-homocysteine + H2O <=> S-Ribosyl-L-homocysteine + Adenine (R00194, EC 3.2.2.9). Catalysed by adenosylhomocysteine nucleosidase: pfs.
L-Methionine => Methanethiol. L-Methionine + H2O <=> Methanethiol + Ammonia + 2-Oxobutanoate (R00654, EC 4.4.1.11). Catalysed by methionine-gamma-lyase: AGROH133_10311.
Methanethiol => L-Methionine. O-Acetyl-L-homoserine + Methanethiol <=> L-Methionine + Acetate (R00651, EC 2.5.1.49). Catalysed by O-acetylhomoserine (thiol)-lyase: cysD (AGROH133_05595).
L-Homoserine => O-Acetyl-L-homoserine. Acetyl-CoA + L-Homoserine <=> CoA + O-Acetyl-L-homoserine (R01776, EC 2.3.1.31). Catalysed by homoserine O-succinyltransferase/O-acetyltransferase: metA.
O-Acetyl-L-homoserine => L-Homocysteine. O-Acetyl-L-homoserine + Hydrogen sulfide <=> L-Homocysteine + Acetate (R01287, EC 2.5.1.49). Catalysed by O-acetylhomoserine (thiol)-lyase: cysD.
O-Acetyl-L-homoserine => L-Homocysteine. O-Acetyl-L-homoserine + Thiosulfate + Thioredoxin + H+ <=> L-Homocysteine + Sulfite + Thioredoxin disulfide + Acetate (R02026). Catalysed by O-acetylhomoserine (thiol)-lyase: cysD.
2-Oxobutanoate <=> (S)-2-Aminobutanoate. (S)-2-Aminobutanoate + 2-Oxoglutarate <=> 2-Oxobutanoate + L-Glutamate (R10991, EC 2.6.1.42). Catalysed by branched-chain amino acid aminotransferase: ilvE (AGROH133_04626).
(S)-2-Aminobutanoate => gamma-L-Glutamyl-L-2-aminobutyrate. ATP + L-Glutamate + (S)-2-Aminobutanoate <=> ADP + Orthophosphate + gamma-L-Glutamyl-L-2-aminobutyrate (R10993, EC 6.3.2.2). Catalysed by glutamate---cysteine ligase: gsh1 (AGROH133_04164).
gamma-L-Glutamyl-L-2-aminobutyrate => Ophthalmate. ATP + gamma-L-Glutamyl-L-2-aminobutyrate + Glycine <=> ADP + Orthophosphate + Ophthalmate (R10994, EC 6.3.2.3). Catalysed by glutathione synthase: gshB (AGROH133_03460).
O-Succinyl-L-homoserine => L-Homocysteine. O-Succinyl-L-homoserine + Hydrogen sulfide <=> L-Homocysteine + Succinate (R01288, EC 2.5.1.-). Catalysed by O-succinylhomoserine sulfhydrylase: metZ (AGROH133_03713).
L-Cysteine <=> Pyruvate. L-Cysteine + H2O <=> Hydrogen sulfide + Pyruvate + Ammonia (R00782, EC 4.4.1.13). Catalysed by cysteine-S-conjugate beta-lyase: metC.
3-Sulfino-L-alanine => 3-Sulfinylpyruvate. 3-Sulfino-L-alanine + 2-Oxoglutarate <=> 3-Sulfinylpyruvate + L-Glutamate (R02619, EC 2.6.1.1). Catalysed by aspartate aminotransferase: aatA (AGROH133_07677), AGROH133_12512.
Mercaptopyruvate => Pyruvate. Mercaptopyruvate + Thioredoxin <=> Hydrogen sulfide + Pyruvate + Thioredoxin disulfide (R03105, EC 2.8.1.2). Catalysed by thiosulfate/3-mercaptopyruvate sulfurtransferase: sseA (AGROH133_05485).
L-Cysteine <=> Mercaptopyruvate. L-Cysteine + 2-Oxoglutarate <=> Mercaptopyruvate + Glutamate (R00896, EC 2.6.1.1). Catalysed by aspartate aminotransferase: aatA, AGROH133_12512.
L-Cysteate <=> 3-Sulfopyruvate. L-Cysteate + 2-Oxoglutarate <=> 3-Sulfopyruvate + L-Glutamate (R02433, EC 2.6.1.1). Catalysed by aspartate aminotransferase: aatA, AGROH133_12512.
L-Cystine => Thiocysteine. L-Cystine + H2O <=> Pyruvate + Ammonia + Thiocysteine (R02408, EC 4.4.1.13). Catalysed by cysteine-S-conjugate beta-lyase: metC.
L-Serine => Dehydroalanine. L-Serine <=> Dehydroalanine + H2O (R00590, EC 4.3.1.17). Catalysed by L-serine dehydratase: sdaA (AGROH133_06729).
O-Phospho-L-serine <=> 3-Phosphonooxypyruvate. O-Phospho-L-serine + 2-Oxoglutarate <=> 3-Phosphonooxypyruvate + L-Glutamate (R04173, EC 2.6.1.52). Catalysed by phosphoserine aminotransferase: AGROH133_12002.
3-Phosphonooxypyruvate <=> 3-Phospho-D-glycerate. 3-Phospho-D-glycerate + NAD+ <=> 3-Phosphonooxypyruvate + NADH + H+ (R01513, EC 1.1.1.95). Catalysed by D-3-phosphoglycerate dehydrogenase / 2-oxoglutarate reductase: AGROH133_12001.
O-Phospho-L-serine => L-Cysteine. O-Phospho-L-serine + Hydrogen sulfide <=> L-Cysteine + Orthophosphate (R07274, EC 2.5.1.47). Catalysed by cysteine synthase: cysK.
(2R)-3-Sulfolactate <=> 3-Sulfopyruvate. (2R)-3-Sulfolactate + NAD+ <=> 3-Sulfopyruvate + NADH + H+ (R07136, EC 1.1.1.37). Catalysed by malate dehydrogenase: mdh (AGROH133_08855).
(2R)-3-Sulfolactate <=> 3-Sulfopyruvate. (2R)-3-Sulfolactate + NADP+ <=> 3-Sulfopyruvate + NADPH + H+ (R07137, EC 1.1.1.338). Catalysed by (2R)-3-sulfolactate dehydrogenase (NADP+): mdh (AGROH133_03129).

Other genes on the map:
AGROH133_14965: phosphoserine phosphatase

Modules complete in this genome:
Cysteine biosynthesis, serine => cysteine (M00021)
